Organism: Lotus japonicus
Source: MapMan bin assignment (MapMan store resource 543)

Beta-1,3-galactosidase (2):
lotjagi2g1v0409900, lotjagi4g1v0094400

MapMan bin: Cell wall organisation > hemicellulose > arabinogalactan > modification
Identifier: 21.2.5.2
Parent bin: Cell wall organisation > hemicellulose > arabinogalactan
Child terms with annotated genes: Cell wall organisation > hemicellulose > arabinogalactan > modification > beta-1,3-galactosidase (GH43) (2)
